# Cell cycle organisation > organelle division > plastid division > peptidoglycan system

Organism: Populus trichocarpa
Source: MapMan bin assignment (PLAZA 5.0)

Cell cycle organisation > organelle division > plastid division > peptidoglycan system > UDP-N-acetylmuramic acid formation (1):
Potri.017G115002

Cell cycle organisation > organelle division > plastid division > peptidoglycan system > UDP-N-acetylmuramic acid pentapeptide formation (2):
LOC7468075, LOC7479309

Cell cycle organisation > organelle division > plastid division > peptidoglycan system > GlcNAc:UDP-N-acetylmuramic acid pentapeptide-PP-undecaprenol formation (2):
- LOC7486753 (uncharacterized LOC7486753)
- LOC7497064 (phospho-N-acetylmuramoyl-pentapeptide-transferase homolog)

Identifier: 13.6.1.8
Parent bin: Cell cycle organisation > organelle division > plastid division
Child terms with annotated genes: Cell cycle organisation > organelle division > plastid division > peptidoglycan system > UDP-N-acetylmuramic acid formation (1); Cell cycle organisation > organelle division > plastid division > peptidoglycan system > UDP-N-acetylmuramic acid pentapeptide formation (2); Cell cycle organisation > organelle division > plastid division > peptidoglycan system > GlcNAc:UDP-N-acetylmuramic acid pentapeptide-PP-undecaprenol formation (2)
